Organism: Spirodela polyrhiza
Source: MapMan bin assignment (PLAZA 5.0)

Genes assigned to this bin (1):
- Spipo23G0031900

MapMan bin: RNA processing > organelle machinery > pre-mRNA splicing > mitochondrial RNA splicing > splicing factor (MID1)
Identifier: 16.11.4.2.4
Parent bin: RNA processing > organelle machinery > pre-mRNA splicing > mitochondrial RNA splicing
